EMBL GEMs Arcobacter lekithochrous LFT 1 7: Glycolysis / Gluconeogenesis
Organism: Arcobacter lekithochrous LFT 1 7
13 reactions and 14 genes.
The model file names no subsystems; reactions are grouped by the subsystem or pathway that their identifiers have in BiGG, VMH, KEGG or MetaCyc, so a group may be only a fragment of its pathway.

- D-Glycerate 2-phosphate <=> H2O + Phosphoenolpyruvate in the cytosol. Enolase (EC 4.2.1.11), encoded by WP_071627957.1.
- ADP + H+ + Phosphoenolpyruvate => ATP + Pyruvate in the cytosol. Pyruvate kinase (EC 2.7.1.40), encoded by WP_071625356.1 or WP_071626795.1 or WP_071627550.1.
- CoA + Pyruvate + 2 Oxidized ferredoxin => Acetyl-CoA + CO2 + H+ + 2 Reduced ferredoxin in the cytosol. Pyruvate-ferredoxin oxidoreductase (EC 1.2.7.1, 1.2.7.11), no gene assigned.
- ATP + D-Glucose => ADP + D-Glucose 6-phosphate + H+ in the cytosol. Hexokinase (D-glucose:ATP) (EC 2.7.1.2), no gene assigned.
- D-Glucose 6-phosphate <=> D-Fructose 6-phosphate in the cytosol. Glucose-6-phosphate isomerase (EC 5.3.1.9), encoded by WP_071627129.1.
- ATP + D-Fructose 6-phosphate => ADP + D-Fructose 1,6-bisphosphate + H+ in the cytosol. Phosphofructokinase (EC 2.7.1.11), encoded by WP_071625107.1.
- D-Fructose 1,6-bisphosphate <=> Dihydroxyacetone phosphate + Glyceraldehyde 3-phosphate in the cytosol. Fructose-bisphosphate aldolase (EC 4.1.2.13), encoded by WP_071626297.1.
- Dihydroxyacetone phosphate <=> Glyceraldehyde 3-phosphate in the cytosol. Triose-phosphate isomerase (EC 5.3.1.1), encoded by WP_071627913.1.
- Glyceraldehyde 3-phosphate + NAD+ + Phosphate <=> 3-Phospho-D-glyceroyl phosphate + H+ + NADH in the cytosol. Glyceraldehyde-3-phosphate dehydrogenase (EC 1.2.1.59), encoded by WP_071627915.1.
- 3-Phospho-D-glyceroyl phosphate + H+ + NADPH => Glyceraldehyde 3-phosphate + NADP+ + Phosphate in the cytosol. Glyceraldehyde-3-phosphate dehydrogenase (NAD(P)+) (phosphorylating) (EC 1.2.1.59), encoded by WP_071627915.1.
- 3-Phospho-D-glycerate + ATP <=> 3-Phospho-D-glyceroyl phosphate + ADP in the cytosol. Phosphoglycerate kinase (EC 2.7.2.3), encoded by WP_071627914.1.
- D-Fructose 1,6-bisphosphate + H2O => D-Fructose 6-phosphate + Phosphate in the cytosol. Fructose-bisphosphatase (EC 3.1.3.11), encoded by WP_071625464.1.
- D-Glycerate 2-phosphate <=> 3-Phospho-D-glycerate in the cytosol. Phosphoglycerate mutase (EC 5.4.2.12), encoded by WP_071625333.1 or WP_071626839.1 or WP_071627071.1.

Genes: WP_071627957.1, WP_071626297.1, WP_071625464.1, WP_071627915.1, WP_071625107.1, WP_071627129.1, WP_071627914.1, WP_071625333.1, WP_071626839.1, WP_071627071.1, WP_071625356.1, WP_071626795.1, WP_071627550.1, WP_071627913.1